Organism: Kocuria palustris PEL. Proteins placed by automatic annotation (unreviewed entries).

Member: glucosamine-1-phosphate N-acetyltransferase (EC 2.3.1.157); UDP-N-acetylglucosamine diphosphorylase (EC 2.7.7.23). Genes: glmU (C884_02180, M2YEK6)
  alpha-D-glucosamine 1-phosphate + acetyl-CoA = N-acetyl-alpha-D-glucosamine 1-phosphate + CoA + H(+) [RHEA:13725]
  N-acetyl-alpha-D-glucosamine 1-phosphate + UTP + H(+) = UDP-N-acetyl-alpha-D-glucosamine + diphosphate [RHEA:13509]

Pathway: LPS lipid A biosynthesis (bacterial outer membrane biogenesis) in Kocuria palustris PEL.
